# Photosynthesis > photophosphorylation > photosystem I

Organism: Carica papaya
Source: MapMan bin assignment (PLAZA 5.0)

Photosynthesis > photophosphorylation > photosystem I > LHC-I complex (6):
- Cpa.g.sc111.16
- Cpa.g.sc28.10
- Cpa.g.sc43.56
- Cpa.g.sc49.14
- Cpa.g.sc53.66
- Cpa.g.sc8.5

Photosynthesis > photophosphorylation > photosystem I > PS-I complex (9):
Cpa.g.sc1182.1, Cpa.g.sc12.69, Cpa.g.sc17.68, Cpa.g.sc195.32, Cpa.g.sc3.345, Cpa.g.sc63.22, Cpa.g.sc8.213, Cpa.g.sc8.42, Cpa.g.sc882.3

Photosynthesis > photophosphorylation > photosystem I > assembly and maintenance (6):
- Cpa.g.sc39.92
- Cpa.g.sc30.78
- Cpa.g.sc119.91
- Cpa.g.sc66.55
- Cpa.g.sc48.186
- Cpa.g.sc23.132

Identifier: 1.1.4
Parent bin: Photosynthesis > photophosphorylation
Child terms with annotated genes: Photosynthesis > photophosphorylation > photosystem I > LHC-I complex (6); Photosynthesis > photophosphorylation > photosystem I > PS-I complex (9); Photosynthesis > photophosphorylation > photosystem I > assembly and maintenance (6)
